Pyridoxal 5'-phosphate biosynthesis in Inconstantimicrobium porci

Class: Cofactor biosynthesis. Proteins placed by automatic annotation (unreviewed entries).

Member: pyridoxal 5'-phosphate synthase (glutamine hydrolyzing) (EC 4.3.3.6). Genes: pdxS (FYJ33_08405, A0A7X2MYL1)
  aldehydo-D-ribose 5-phosphate + D-glyceraldehyde 3-phosphate + L-glutamine = pyridoxal 5'-phosphate + L-glutamate + phosphate + 3 H2O + H(+) [RHEA:31507]
Member: pyridoxal 5'-phosphate synthase (glutamine hydrolyzing) (EC 4.3.3.6); glutaminase (EC 3.5.1.2). Genes: pdxT (FYJ33_08410, A0A7X2MYJ3)
  aldehydo-D-ribose 5-phosphate + D-glyceraldehyde 3-phosphate + L-glutamine = pyridoxal 5'-phosphate + L-glutamate + phosphate + 3 H2O + H(+) [RHEA:31507]
  L-glutamine + H2O = L-glutamate + NH4(+) [RHEA:15889]
